Riboflavin biosynthesis in Phellinidium pouzarii

Class: Cofactor biosynthesis. Proteins placed by automatic annotation (unreviewed entries).

Sub-pathway: riboflavin from 2-hydroxy-3-oxobutyl phosphate and 5-amino-6-(D-ribitylamino)uracil
Step 1 of 2: 6,7-dimethyl-8-ribityllumazine synthase (EC 2.5.1.78). Genes: EW145_g2447 (A0A4S4LB96)
  (2S)-2-hydroxy-3-oxobutyl phosphate + 5-amino-6-(D-ribitylamino)uracil = 6,7-dimethyl-8-(1-D-ribityl)lumazine + phosphate + 2 H2O + H(+) [RHEA:26152]

Not placed at a step:
Other members. Genes: EW145_g8072 (A0A4S4KA45)
